Organism: Persicimonas caeni. Proteins placed by automatic annotation (unreviewed entries).

Sub-pathway: glutaryl-CoA from L-lysine
Step 6 of 6: dihydrolipoyllysine-residue succinyltransferase (EC 2.3.1.61). Genes: odhB (FIV42_08605, A0A4Y6PRZ5)
  N(6)-[(R)-dihydrolipoyl]-L-lysyl-[protein] + succinyl-CoA = N(6)-[(R)-S(8)-succinyldihydrolipoyl]-L-lysyl-[protein] + CoA [RHEA:15213]

Pathway: L-lysine degradation via saccharopine pathway (amino-acid degradation) in Persicimonas caeni.
